MapMan bin: Lipid metabolism > fatty acid biosynthesis > acetyl-CoA generation > malonyl-CoA decarboxylase
Species: Quercus lobata
Database: MapMan bin assignment (PLAZA 5.0)
Identifier: 5.1.2.4
Parent bin: Lipid metabolism > fatty acid biosynthesis > acetyl-CoA generation

Genes assigned to this bin (1):
- LOC115988445 (malonyl-CoA decarboxylase family protein)
